MapMan bin: Nutrient uptake > nitrogen assimilation > ammonium assimilation > glutamate synthase activities > Fd-dependent glutamate synthase (Fd-GOGAT)
Species: Oryza sativa Japonica Group
Database: MapMan bin assignment (MapMan store resource 541)
Identifier: 25.1.4.2.1
Parent bin: Nutrient uptake > nitrogen assimilation > ammonium assimilation > glutamate synthase activities

Genes assigned to this bin (1):
- LOC4344164 (ferredoxin-dependent glutamate synthase, chloroplastic-like)
